Pathway: Monoterpenoid biosynthesis - Prunus avium (sweet cherry)
KEGG pathway pavi00902
Organism: Prunus avium (sweet cherry) (Eukaryotes > Plants > Eudicots > Rose family)
Derived from the reference map by orthology, which does not show that the pathway is active here.
Class: Metabolism > Metabolism of terpenoids and polyketides

[Reactions]
  (6E)-8-Hydroxygeraniol => (6E)-8-Oxogeranial. (6E)-8-Hydroxygeraniol + 2 NADP+ <=> (6E)-8-Oxogeranial + 2 NADPH + 2 H+ (R08499, EC 1.1.1.324). Catalysed by 8-hydroxygeraniol dehydrogenase: 110744604, 110755099, 110772149, 110772150, 110772157, 110772158, 110773133, 110773134, 110773136, 110773885.
  (-)-Menthone => (+)-Neomenthol. (+)-Neomenthol + NADP+ <=> (-)-Menthone + NADPH + H+ (R02548, EC 1.1.1.208). Catalysed by (+)-neomenthol dehydrogenase: 110745644, 110747937, 110759262, 110759263, 110759264, 110759265, 110759266, 110759267, 110759268, 110759270, 110759310, 110759311, 110759314, 110766227, 110766248, 110773700, 110773889.
  Geranyl diphosphate => Geranyl phosphate. Geranyl diphosphate + H2O <=> Geranyl phosphate + Orthophosphate (R11551, EC 3.6.1.68). Catalysed by geranyl diphosphate phosphohydrolase: 110757771.
